Tetrahydrofolate biosynthesis in Mycobacterium ulcerans Agy99

Class: Cofactor biosynthesis. Proteins placed by automatic annotation (unreviewed entries).

Sub-pathway: 2-amino-4-hydroxy-6-hydroxymethyl-7,8-dihydropteridine diphosphate from 7,8-dihydroneopterin triphosphate
Step 3 of 4: dihydroneopterin aldolase (EC 4.1.2.25); 7,8-dihydroneopterin oxygenase (EC 1.13.11.81). Genes: folB (MUL_4189, A0PV55)
  7,8-dihydroneopterin = 6-hydroxymethyl-7,8-dihydropterin + glycolaldehyde [RHEA:10540]
  7,8-dihydroneopterin + O2 = 7,8-dihydroxanthopterin + glycolaldehyde + formate + H(+) [RHEA:45332]
Step 4 of 4: 2-amino-4-hydroxy-6-hydroxymethyldihydropteridine diphosphokinase (EC 2.7.6.3). Genes: folK (MUL_4188, A0PV54)
  6-hydroxymethyl-7,8-dihydropterin + ATP = (7,8-dihydropterin-6-yl)methyl diphosphate + AMP + H(+) [RHEA:11412]

Sub-pathway: 5,6,7,8-tetrahydrofolate from 7,8-dihydrofolate
Step 1 of 1: dihydrofolate reductase (EC 1.5.1.3). Genes: dfrA (MUL_2179, A0PQG8)
  (6S)-5,6,7,8-tetrahydrofolate + NADP(+) = 7,8-dihydrofolate + NADPH + H(+) [RHEA:15009]

Not placed at a step:
Other members. Genes: folP2 (MUL_0958, A0PML1)
